Protein modification > phosphorylation > protein serine/threonine phosphatase superfamily > PPP Fe-Zn-dependent phosphatase families > PP4-class phosphatase complex > catalytic component PP4c
Medicago truncatula, MapMan bin assignment (PLAZA 5.0)

Identifier: 18.4.25.1.3.1
Parent bin: Protein modification > phosphorylation > protein serine/threonine phosphatase superfamily > PPP Fe-Zn-dependent phosphatase families > PP4-class phosphatase complex

Genes assigned to this bin (1):
- Medtr5g093990
